Protein export - Acidianus manzaensis
KEGG pathway aman03060
Organism: Acidianus manzaensis (Prokaryotes > Archaea > Thermoproteota > Acidianus)
Projected from a reference pathway through KEGG orthologs, so not all of it need apply to this organism.
Class: Genetic Information Processing > Folding, sorting and degradation

Genes:
- B6F84_07840: preprotein translocase subunit SecY [K03076]
- B6F84_11570: signal recognition particle protein [K03106; EC 3.6.5.4]
- ffs (B6F84_06040): signal recognition particle sRNA [K01983]
- B6F84_10895: signal recognition particle-docking protein FtsY [K03110]
- B6F84_08310: hypothetical protein [K03105]
- B6F84_13160: preprotein translocase subunit TatA [K03116]
- B6F84_13165: hypothetical protein [K03116]
- B6F84_13170: twin arginine-targeting protein translocase TatC [K03118]
- B6F84_11090: signal peptidase I [K13280; EC 3.4.21.89]
